# Protein modification > lipidation > Cys-linked S-acylation > group-C protein S-acyltransferase activities > protein S-acyltransferase (PAT19-21)

Organism: Oryza sativa Japonica Group
Source: MapMan bin assignment (MapMan store resource 541)

Genes assigned to this bin (3):
- LOC4346287 (probable protein S-acyltransferase 19)
- LOC4336788 (protein S-acyltransferase 21)
- LOC9266663 (probable protein S-acyltransferase 19)

Identifier: 18.3.3.3.2
Parent bin: Protein modification > lipidation > Cys-linked S-acylation > group-C protein S-acyltransferase activities
